Organism: Oryza brachyantha
Source: MapMan bin assignment (PLAZA 5.0)

TREX/THO trafficking complex (20):
- LOC102707645 (THO complex subunit 2)
- LOC102714075 (THO complex subunit 5A)
- LOC102708474 (DEAD-box ATP-dependent RNA helicase 15)
- LOC102703894 (THO complex subunit 3)
- LOC102712143 (zinc finger CCCH domain-containing protein 19-like)
- OB07G16050
- OB01G18080
- OB0082G10100
- LOC102712176 (THO complex subunit 4D)
- LOC102705978 (putative nuclear RNA export factor SDE5)
- LOC102715602 (uncharacterized LOC102715602)
- LOC102705943 (THO complex subunit 6)
- LOC102712075 (zinc finger CCCH domain-containing protein 32)
- LOC102710610 (THO complex subunit 4D-like)
- OB03G22590
- LOC102699668 (protein MODIFIER OF SNC1 11)
- LOC102719978 (THO complex subunit 7B-like)
- LOC102708189 (DEAD-box ATP-dependent RNA helicase 15-like)
- OB0097G10020
- LOC102706637 (THO complex subunit 1)

TREX-2 trafficking complex (7):
LOC102704640 LOC102707814 LOC102712427 LOC102722815 OB07G27920 OB07G29760 OB10G16450

Remodeling (3):
- LOC102712099 (nuclear pore complex protein NUP214)
- LOC102716933 (protein GLE1)
- OB03G14440

MapMan bin: RNA processing > messenger ribonucleoparticle (mRNP) export
Identifier: 16.10
Parent bin: RNA processing
Child terms with annotated genes: RNA processing > messenger ribonucleoparticle (mRNP) export > TREX/THO mRNP trafficking complex (20); RNA processing > messenger ribonucleoparticle (mRNP) export > TREX-2 mRNP trafficking complex (7); RNA processing > messenger ribonucleoparticle (mRNP) export > mRNP remodeling (3)
